MapMan bin: RNA biosynthesis > transcriptional regulation > transcription factor (BSD)
Species: Daucus carota
Database: MapMan bin assignment (PLAZA 5.0)
Identifier: 15.5.33
Parent bin: RNA biosynthesis > transcriptional regulation

Genes assigned to this bin (8):
DCAR_030584, DCAR_012641, DCAR_010176, DCAR_025819, DCAR_021462, DCAR_014021, DCAR_016344, DCAR_020056
